Organism: Ornithorhynchus anatinus. Proteins placed by automatic annotation (unreviewed entries).

Sub-pathway: lanosterol from farnesyl diphosphate
Step 1 of 3: squalene synthase (EC 2.5.1.21). Genes: FDFT1 (A0A6I8NTV9)
  2 (2E,6E)-farnesyl diphosphate + NADH + H(+) = squalene + 2 diphosphate + NAD(+) [RHEA:32299]
  2 (2E,6E)-farnesyl diphosphate + NADPH + H(+) = squalene + 2 diphosphate + NADP(+) [RHEA:32295]
  presqualene diphosphate + NADPH + H(+) = squalene + diphosphate + NADP(+) [RHEA:22232]
  2 (2E,6E)-farnesyl diphosphate = presqualene diphosphate + diphosphate [RHEA:22672]
  presqualene diphosphate + NADH + H(+) = squalene + diphosphate + NAD(+) [RHEA:22228]
Step 2 of 3: squalene monooxygenase (EC 1.14.14.17). Genes: SQLE (F6WHL6)
  squalene + reduced [NADPH--hemoprotein reductase] + O2 = (S)-2,3-epoxysqualene + oxidized [NADPH--hemoprotein reductase] + H2O + H(+) [RHEA:25282]

Pathway: lanosterol biosynthesis (terpene metabolism) in Ornithorhynchus anatinus.
